Cell wall organisation > cell wall proteins > hydroxyproline-rich glycoprotein activities > extensin activities > LRR-domain extensin
Lactuca sativa, MapMan bin assignment (PLAZA 5.0)

Identifier: 21.4.1.3.2
Parent bin: Cell wall organisation > cell wall proteins > hydroxyproline-rich glycoprotein activities > extensin activities

Genes assigned to this bin (7):
Lsat_1_v5_gn_2_117961, Lsat_1_v5_gn_3_108581, Lsat_1_v5_gn_5_117540, Lsat_1_v5_gn_7_56981, Lsat_1_v5_gn_8_69601, Lsat_1_v5_gn_8_93601, Lsat_1_v5_gn_9_109041
